Pathway: Lysine biosynthesis - Candidatus Nitrososphaera evergladensis
KEGG pathway nev00300
Organism: Candidatus Nitrososphaera evergladensis (Prokaryotes > Archaea > Nitrososphaerota > Nitrososphaera)
Projected from a reference pathway through KEGG orthologs, so not all of it need apply to this organism.
Class: Metabolism > Amino acid metabolism

[Lysine biosynthesis, mediated by LysW, 2-aminoadipate => lysine (module M00031, complete in this genome)]
(1) L-2-Aminoadipate => LysW-gamma-L-alpha-aminoadipate. L-2-Aminoadipate + alpha-Aminoadipate carrier protein LysW + ATP <=> LysW-gamma-L-alpha-aminoadipate + ADP + Orthophosphate (R09775, EC 6.3.2.43). Catalysed by [lysine-biosynthesis-protein LysW]---L-2-aminoadipate ligase: NTE_00733, NTE_01582.
(2) LysW-gamma-L-alpha-aminoadipate => LysW-gamma-L-alpha-aminoadipyl 6-phosphate. LysW-gamma-L-alpha-aminoadipate + ATP <=> LysW-gamma-L-alpha-aminoadipyl 6-phosphate + ADP (R09776, EC 2.7.2.17). Catalysed by [amino group carrier protein]-L-2-aminoadipate/L-glutamate 6-kinase: NTE_00735.
(3) LysW-gamma-L-alpha-aminoadipyl 6-phosphate => LysW-gamma-L-alpha-aminoadipate 6-semialdehyde. LysW-gamma-L-alpha-aminoadipyl 6-phosphate + NADPH + H+ <=> LysW-gamma-L-alpha-aminoadipate 6-semialdehyde + NADP+ + Orthophosphate (R09777, EC 1.2.1.103). Catalysed by [amino group carrier protein]-6-phospho-L-2-aminoadipate/5-phospho-L-glutamate reductase: NTE_00734.
(4) LysW-gamma-L-alpha-aminoadipate 6-semialdehyde => LysW-gamma-L-lysine. LysW-gamma-L-alpha-aminoadipate 6-semialdehyde + L-Glutamate <=> LysW-gamma-L-lysine + 2-Oxoglutarate (R09778, EC 2.6.1.118). Catalysed by [amino-group carrier protein]-gamma-(L-lysyl/L-ornithyl)-L-glutamate aminotransferase: NTE_00736.
(5) LysW-gamma-L-lysine => L-Lysine. LysW-gamma-L-lysine + H2O <=> L-Lysine + alpha-Aminoadipate carrier protein LysW (R09779, EC 3.5.1.130). Catalysed by [amino group carrier protein]-lysine/ornithine hydrolase: NTE_01581.

[Further reactions]
L-Aspartate => 4-Phospho-L-aspartate. ATP + L-Aspartate <=> ADP + 4-Phospho-L-aspartate (R00480, EC 2.7.2.4). Catalysed by aspartate kinase: NTE_00019, NTE_00933.
4-Phospho-L-aspartate => L-Aspartate 4-semialdehyde. L-Aspartate 4-semialdehyde + Orthophosphate + NADP+ <=> 4-Phospho-L-aspartate + NADPH + H+ (R02291, EC 1.2.1.11). Catalysed by aspartate-semialdehyde dehydrogenase: NTE_03113.
meso-2,6-Diaminoheptanedioate => L-Lysine. meso-2,6-Diaminoheptanedioate <=> L-Lysine + CO2 (R00451, EC 4.1.1.20). Catalysed by diaminopimelate decarboxylase: NTE_03207.
L-Homoserine <=> L-Aspartate 4-semialdehyde. L-Homoserine + NAD+ <=> L-Aspartate 4-semialdehyde + NADH + H+ (R01773, EC 1.1.1.3). Catalysed by homoserine dehydrogenase: NTE_01853.
L-Homoserine <=> L-Aspartate 4-semialdehyde. L-Homoserine + NADP+ <=> L-Aspartate 4-semialdehyde + NADPH + H+ (R01775, EC 1.1.1.3). Catalysed by homoserine dehydrogenase: NTE_01853.

[Other genes on the map]
NTE_00732: hypothetical protein [K05826]
NTE_01583: hypothetical protein [K05826]

[Modules complete in this genome]
Lysine biosynthesis, mediated by LysW, 2-aminoadipate => lysine (M00031)
